A6HLW1
Organism: Rattus norvegicus (translated from human by orthology)
Identifier: A6HLW1

Regulation collected from pathway and interaction resources:
- Binding partners, no direction known: A0A0G2K014 [HPRD, SPIKE; PMID 10903868, 11279160, 16713569]; A0A8I6GC30 [HuRI, IntAct; PMID 25416956, 29892012, 31515488, 32296183]; A6HLW1 [HINT, HPRD; PMID 10818361, 10903868, 11717497, 1530588]; Adam22 [DIP, HINT, HPRD, Lit-BM-17, SPIKE; PMID 18330356, 12804766, 16713569]; Atxn1 [HPRD, IntAct, SPIKE; PMID 16713569, 32814053]; Magea10 [HuRI, IntAct; PMID 25416956, 29892012, 31515488, 32296183]